A KEGG organism pathway
Organism: Methylobacterium radiotolerans (Prokaryotes > Bacteria > Alphaproteobacteria > Methylobacterium)
Projected from a reference pathway through KEGG orthologs, so not all of it need apply to this organism.

Reactions
  3-Oxo-OPC8-CoA => OPC6-CoA. OPC6-CoA + Acetyl-CoA <=> CoA + 3-Oxo-OPC8-CoA (R07891, EC 2.3.1.16). Catalysed by acetyl-CoA acyltransferase: Mrad2831_1059.
  3-Oxo-OPC6-CoA => OPC4-CoA. OPC4-CoA + Acetyl-CoA <=> CoA + 3-Oxo-OPC6-CoA (R07895, EC 2.3.1.16). Catalysed by acetyl-CoA acyltransferase: Mrad2831_1059.
  3-Oxo-OPC4-CoA => (+)-7-Isojasmonic acid CoA. (+)-7-Isojasmonic acid CoA + Acetyl-CoA <=> CoA + 3-Oxo-OPC4-CoA (R07899, EC 2.3.1.16). Catalysed by acetyl-CoA acyltransferase: Mrad2831_1059.

This pathway is alpha-Linolenic acid metabolism - Methylobacterium radiotolerans.
KEGG pathway mrd00592
Class: Metabolism > Lipid metabolism
